Peptidoglycan recycling in Moraxella porci DSM 25326

Class: Cell wall biogenesis. Proteins placed by automatic annotation (unreviewed entries).

Member: anhydro-N-acetylmuramic acid kinase (EC 2.7.1.170). Genes: anmK (B0681_09085, A0A1T0CPI6)
  1,6-anhydro-N-acetyl-beta-muramate + ATP + H2O = N-acetyl-D-muramate 6-phosphate + ADP + H(+) [RHEA:24952]
Member: UDP-N-acetylmuramate L-alanyl-gamma-D-glutamyl-meso-2,6-diaminoheptanedioate ligase (EC 6.3.2.45). Genes: mpl (B0681_08685, A0A1T0CP32)
  UDP-N-acetyl-alpha-D-muramate + L-alanyl-gamma-D-glutamyl-meso-2,6-diaminopimelate + ATP = UDP-N-acetyl-alpha-D-muramoyl-L-alanyl-gamma-D-glutamyl-meso-2,6-diaminopimelate + ADP + phosphate + H(+) [RHEA:29563]
Other members. Genes: nagZ (B0681_07190, A0A1T0CQ35)
